# Base excision repair - Metallumcola ferriviriculae
KEGG pathway dbc03410
Organism: Metallumcola ferriviriculae (Prokaryotes > Bacteria > Clostridia > Metallumcola)
Projected from a reference pathway through KEGG orthologs, so not all of it need apply to this organism.
Only part of this genome's gene assignments is listed here.
Class: Genetic Information Processing > Replication and repair

Genes
- ligA (MFMK1_003301): DNA ligase (NAD+) [K01972; EC 6.5.1.2]
- polA (MFMK1_001508): DNA polymerase I [K02335; EC 2.7.7.7]
- MFMK1_000540: uracil-DNA glycosylase [K03648; EC 3.2.2.27]
- mug (MFMK1_003138): double-stranded uracil-DNA glycosylase [K03649; EC 3.2.2.28]
- recJ (MFMK1_003052): single-stranded-DNA-specific exonuclease [K07462; EC 3.1.-.-]
- mutM (MFMK1_001509): formamidopyrimidine-DNA glycosylase [K10563; EC 3.2.2.23, 4.2.99.18]
- nth (MFMK1_003215): endonuclease III [K10773; EC 3.2.2.-, 4.2.99.18]
